MapMan bin: RNA processing > organelle machinery > pre-RNA splicing > plastidial RNA splicing > splicing factor (U18-L8)
Species: Arabidopsis thaliana
Database: MapMan bin assignment (MapMan store resource 532)
Identifier: 16.6.1.1.18
Parent bin: RNA processing > organelle machinery > pre-RNA splicing > plastidial RNA splicing

Genes assigned to this bin (1):
- AT1G14205 (Ribosomal L18p/L5e family protein)
